# One carbon pool by folate - Serratia marcescens WW4
KEGG pathway smw00670
Organism: Serratia marcescens WW4 (Prokaryotes > Bacteria > Enterobacteria > Serratia)
Projected from a reference pathway through KEGG orthologs, so not all of it need apply to this organism.
Class: Metabolism > Metabolism of cofactors and vitamins

## Betaine biosynthesis, choline => betaine (module M00555, complete in this genome)
Step 1: Choline => Betaine aldehyde. Choline + Acceptor <=> Betaine aldehyde + Reduced acceptor (R01025, EC 1.1.99.1). Catalysed by choline dehydrogenase: betA (SMWW4_v1c14960).
Step 2: Betaine aldehyde => Betaine. Betaine aldehyde + NAD+ + H2O <=> Betaine + NADH + 2 H+ (R02565, EC 1.2.1.8). Catalysed by betaine-aldehyde dehydrogenase: betB (SMWW4_v1c14950). Alternatively: Betaine aldehyde + NADP+ + H2O <=> Betaine + NADPH + 2 H+ (R02566, EC 1.2.1.8). Catalysed by betaine-aldehyde dehydrogenase: betB.

## Cysteine biosynthesis, homocysteine + serine => cysteine (module M00338, complete in this genome)
Step 1: L-Serine + L-Homocysteine => L-Cystathionine. L-Serine + L-Homocysteine <=> L-Cystathionine + H2O (R01290, EC 4.2.1.22). Catalysed by cystathionine beta-synthase: SMWW4_v1c16120.
Step 2: L-Cystathionine => L-Cysteine. L-Cystathionine + H2O <=> L-Cysteine + Ammonia + 2-Oxobutanoate (R01001, EC 4.4.1.1). Catalysed by cystathionine gamma-lyase: SMWW4_v1c16110.

## Methionine degradation (module M00035, partly present)
Step 1: L-Methionine => S-Adenosyl-L-methionine. Orthophosphate + Diphosphate + S-Adenosyl-L-methionine <=> ATP + L-Methionine + H2O (R00177, EC 2.5.1.6). Catalysed by S-adenosylmethionine synthetase: metK (SMWW4_v1c40840).
Step 2: S-Adenosyl-L-methionine => S-Adenosyl-L-homocysteine. Reaction R04858. No gene is listed for this step.
Step 3: S-Adenosyl-L-homocysteine => L-Homocysteine. S-Adenosyl-L-homocysteine + H2O <=> Adenosine + L-Homocysteine (R00192, EC 3.13.2.1). Catalysed by adenosylhomocysteinase: SMWW4_v1c13240.
Step 4: L-Serine + L-Homocysteine => L-Cystathionine. Reaction R01290 (SMWW4_v1c16120), as in step 1 of module M00338.

## C1-unit interconversion, prokaryotes (module M00140, partly present)
Step 1: Tetrahydrofolate <=> 5,10-Methylenetetrahydrofolate. 5,10-Methylenetetrahydrofolate + Glycine + H2O <=> Tetrahydrofolate + L-Serine (R00945, EC 2.1.2.1). Catalysed by glycine hydroxymethyltransferase: glyA (SMWW4_v1c37390).
Step 2: 5,10-Methylenetetrahydrofolate <=> 5,10-Methenyltetrahydrofolate. 5,10-Methylenetetrahydrofolate + NADP+ <=> 5,10-Methenyltetrahydrofolate + NADPH (R01220, EC 1.5.1.5). Catalysed by methylenetetrahydrofolate dehydrogenase (NADP+) / methenyltetrahydrofolate cyclohydrolase: folD (SMWW4_v1c11370).
Step 3: 5,10-Methenyltetrahydrofolate <=> 10-Formyltetrahydrofolate. 5,10-Methenyltetrahydrofolate + H2O <=> 10-Formyltetrahydrofolate + H+ (R01655, EC 3.5.4.9). Catalysed by methylenetetrahydrofolate dehydrogenase (NADP+) / methenyltetrahydrofolate cyclohydrolase: folD.
Step 4: 10-Formyltetrahydrofolate <=> Tetrahydrofolate. Reaction R00943. No gene is listed for this step.

## Further reactions
5-Methyltetrahydrofolate <=> Tetrahydrofolate. 5-Methyltetrahydrofolate + L-Homocysteine <=> Tetrahydrofolate + L-Methionine (R00946, EC 2.1.1.13). Catalysed by 5-methyltetrahydrofolate--homocysteine methyltransferase: metH (SMWW4_v1c44580).
Tetrahydrofolate <=> 5,10-Methylenetetrahydrofolate. [Protein]-S8-aminomethyldihydrolipoyllysine + Tetrahydrofolate <=> Dihydrolipoylprotein + 5,10-Methylenetetrahydrofolate + Ammonia (R04125, EC 2.1.2.10). Catalysed by glycine cleavage system T protein (aminomethyltransferase): gcvT (SMWW4_v1c40280).
5,10-Methylenetetrahydrofolate <=> Dihydrofolate. dUMP + 5,10-Methylenetetrahydrofolate <=> Dihydrofolate + dTMP (R02101, EC 2.1.1.45). Catalysed by thymidylate synthase: thyA (SMWW4_v1c39420).
Dihydrofolate <=> Tetrahydrofolate. Tetrahydrofolate + NAD+ <=> Dihydrofolate + NADH + H+ (R00936, EC 1.5.1.3). Catalysed by dihydrofolate reductase: folA (SMWW4_v1c07060); dihydromonapterin reductase / dihydrofolate reductase: folM (SMWW4_v1c25720).
Dihydrofolate <=> Tetrahydrofolate. Tetrahydrofolate + NADP+ <=> Dihydrofolate + NADPH + H+ (R00939, EC 1.5.1.3). Catalysed by dihydrofolate reductase: folA; dihydromonapterin reductase / dihydrofolate reductase: folM.
5,10-Methylenetetrahydrofolate => 5-Methyltetrahydrofolate. 5-Methyltetrahydrofolate + NAD+ <=> 5,10-Methylenetetrahydrofolate + NADH + H+ (R07168, EC 1.5.1.54). Catalysed by methylenetetrahydrofolate reductase (NADH): metF (SMWW4_v1c47150).
5,10-Methenyltetrahydrofolate => Folinic acid. Folinic acid <=> 5,10-Methenyltetrahydrofolate + H2O (R02300, EC 2.1.2.10). Catalysed by glycine cleavage system T protein (aminomethyltransferase): gcvT.
Folinic acid => 5,10-Methenyltetrahydrofolate. ATP + Folinic acid + H+ <=> ADP + Orthophosphate + 5,10-Methenyltetrahydrofolate (R02301, EC 6.3.3.2). Catalysed by 5-formyltetrahydrofolate cyclo-ligase: SMWW4_v1c40340.
5,10-Methenyltetrahydrofolate => Tetrahydrofolate. 5'-Phosphoribosylglycinamide + 5,10-Methenyltetrahydrofolate + H2O <=> 5'-Phosphoribosyl-N-formylglycinamide + Tetrahydrofolate (R04326, EC 2.1.2.2). Catalysed by phosphoribosylglycinamide formyltransferase 1: purN (SMWW4_v1c36400).
10-Formyltetrahydrofolate => Tetrahydrofolate. 10-Formyltetrahydrofolate + H2O <=> Formate + Tetrahydrofolate (R00944, EC 3.5.1.10). Catalysed by formyltetrahydrofolate deformylase: purU (SMWW4_v1c27260).
10-Formyltetrahydrofolate <=> Tetrahydrofolate. 10-Formyltetrahydrofolate + 5'-Phosphoribosylglycinamide <=> Tetrahydrofolate + 5'-Phosphoribosyl-N-formylglycinamide (R04325, EC 2.1.2.2). Catalysed by phosphoribosylglycinamide formyltransferase 1: purN.
10-Formyltetrahydrofolate <=> Tetrahydrofolate. 10-Formyltetrahydrofolate + 1-(5'-Phosphoribosyl)-5-amino-4-imidazolecarboxamide <=> Tetrahydrofolate + 1-(5'-Phosphoribosyl)-5-formamido-4-imidazolecarboxamide (R04560, EC 2.1.2.3). Catalysed by phosphoribosylaminoimidazolecarboxamide formyltransferase / IMP cyclohydrolase: purH (SMWW4_v1c02990).
L-Homocysteine => L-Methionine. S-Methyl-L-methionine + L-Homocysteine <=> 2 L-Methionine (R11063, EC 2.1.1.10). Catalysed by homocysteine S-methyltransferase: mmuM (SMWW4_v1c35820).
Folate => Tetrahydrofolate. Tetrahydrofolate + 2 NAD+ <=> Folate + 2 NADH + 2 H+ (R00937, EC 1.5.1.3). Catalysed by dihydrofolate reductase: folA.
Folate => Tetrahydrofolate. Tetrahydrofolate + 2 NADP+ <=> Folate + 2 NADPH + 2 H+ (R00940, EC 1.5.1.3). Catalysed by dihydrofolate reductase: folA.
Folate <=> Dihydrofolate. Dihydrofolate + NAD+ <=> Folate + NADH + H+ (R02235, EC 1.5.1.3). Catalysed by dihydrofolate reductase: folA.
Folate <=> Dihydrofolate. Dihydrofolate + NADP+ <=> Folate + NADPH + H+ (R02236, EC 1.5.1.3). Catalysed by dihydrofolate reductase: folA.

## Other genes on the map
gcvP (SMWW4_v1c40260): glycine decarboxylase [K00281; EC 1.4.4.2]
lpd (SMWW4_v1c41140): dihydrolipoamide dehydrogenase [K00382; EC 1.8.1.4]
SMWW4_v1c47070: dihydrolipoyl dehydrogenase [K00382; EC 1.8.1.4]
gcvH (SMWW4_v1c40270): glycine cleavage system H protein [K02437]

## Modules complete in this genome
Tetrahydrofolate biosynthesis, GTP => THF (M00126)
Cysteine biosynthesis, homocysteine + serine => cysteine (M00338)
Betaine biosynthesis, choline => betaine (M00555)
Glycine cleavage system (M00621)
